Pathway: Quorum sensing - Alistipes onderdonkii subsp. vulgaris
KEGG pathway aok02024
Organism: Alistipes onderdonkii subsp. vulgaris (Prokaryotes > Bacteria > Bacteroidota > Alistipes)
Derived from the reference map by orthology, which does not show that the pathway is active here.
Class: Cellular Processes > Cellular community - prokaryotes

Genes
* A3BBH6_25130: glutamate decarboxylase [K01580; EC 4.1.1.15]
* A3BBH6_18900: glutamate:gamma-aminobutyrate antiporter [K20265]
* A3BBH6_24950: glutamate:gamma-aminobutyrate antiporter [K20265]
* A3BBH6_20280: AMP-binding protein [K01897; EC 6.2.1.3]
* A3BBH6_28100: AMP-dependent synthetase [K01897; EC 6.2.1.3]
* A3BBH6_01770: long-chain-fatty-acid--CoA ligase [K01897; EC 6.2.1.3]
* A3BBH6_12880: mannan endo-1,4-beta-mannosidase [K01218; EC 3.2.1.78]
* A3BBH6_12940: mannan endo-1,4-beta-mannosidase [K01218; EC 3.2.1.78]
* A3BBH6_12950: hypothetical protein [K01218; EC 3.2.1.78]
* A3BBH6_14670: membrane protein [K18139]
* oprM (A3BBH6_27170): outer membrane protein OprM [K18139]
* A3BBH6_28580: multidrug transporter [K18139]
* A3BBH6_25820: bacteriocin cleavage/export ABC transporter [K20344]
* yidC (A3BBH6_22730): membrane protein insertase YidC [K03217]
* A3BBH6_08150: protease [K14645; EC 3.4.21.-]
* A3BBH6_21330: protease [K14645; EC 3.4.21.-]
* A3BBH6_21440: protease [K14645; EC 3.4.21.-]
* A3BBH6_24150: protein translocase subunit SecDF [K12257]
* secE (A3BBH6_05430): protein translocase subunit SecE [K03073]
* A3BBH6_24040: hypothetical protein [K03075]
* secY (A3BBH6_09490): protein translocase subunit SecY [K03076]
* A3BBH6_00580: preprotein translocase subunit YajC [K03210]
* secA (A3BBH6_02700): protein translocase subunit SecA [K03070; EC 7.4.2.8]
* ftsY (A3BBH6_07160): signal recognition particle receptor FtsY [K03110]
* ffh (A3BBH6_00670): signal recognition particle protein [K03106; EC 3.6.5.4]
